MapMan bin: Protein translocation > peroxisome > importomer translocation system
Species: Amborella trichopoda
Database: MapMan bin assignment (PLAZA 5.0)
Identifier: 23.4.1
Parent bin: Protein translocation > peroxisome
Child terms with annotated genes: Protein translocation > peroxisome > importomer translocation system > cargo-receptor system (2); Protein translocation > peroxisome > importomer translocation system > cargo-receptor docking complex (2); Protein translocation > peroxisome > importomer translocation system > receptor monoubiquitination system (5); Protein translocation > peroxisome > importomer translocation system > receptor polyubiquitination system (2); Protein translocation > peroxisome > importomer translocation system > receptor export system (3)

Protein translocation > peroxisome > importomer translocation system > cargo-receptor system (2):
ATR0751G081, ATR0706G060

Protein translocation > peroxisome > importomer translocation system > cargo-receptor docking complex (2):
- ATR0730G040
- ATR0752G090

Protein translocation > peroxisome > importomer translocation system > receptor monoubiquitination system (5):
- ATR0315G118
- ATR0572G001
- ATR0618G228
- ATR0736G049
- ATR0804G083

Protein translocation > peroxisome > importomer translocation system > receptor polyubiquitination system (2):
ATR0315G165, ATR0598G074

Protein translocation > peroxisome > importomer translocation system > receptor export system (3):
ATR0626G294 ATR0763G110 ATR0763G153
